Pseudosulfitobacter pseudonitzschiae SC1-15
===========================================

Carbohydrate-active enzymes of this genome, by CAZy family (locus or protein name [GenBank protein]).
Taxonomy ID: 1402135
Lineage: cellular organisms; Bacteria; Pseudomonadati; Pseudomonadota; Alphaproteobacteria; Rhodobacterales; Roseobacteraceae; Pseudosulfitobacter
Glycoside Hydrolases (GH) in 24 proteins; GlycosylTransferases (GT) in 46 proteins; Carbohydrate Esterases (CE) in 1 proteins; Carbohydrate-Binding Modules (CBM) in 2 proteins

GH3 (1): LOE11_04245 (NagZ) [UFF42008.1]
GH8 (1): LOE11_09870 [UFF39463.1]
GH13 (1): LOE11_09650 [UFF39421.1]
GH23 (7): LOE11_07280 [UFF42578.1]; LOE11_01010 [UFF41408.1]; LOE11_19650 [UFF43189.1]; LOE11_19670 [UFF43323.1]; LOE11_14635 [UFF40357.1]; LOE11_19045 [UFF41187.1]; LOE11_01655 [UFF41525.1]
GH24 (3): LOE11_02680 [UFF41712.1]; LOE11_02060 [UFF41602.1]; LOE11_04590 [UFF43060.1]
GH25 (1): LOE11_08935 [UFF42898.1]
GH39 (1): LOE11_10535 [UFF39590.1]
GH102 (1): LOE11_12465 [UFF39945.1]
GH103 (4): LOE11_15350 [UFF40490.1]; LOE11_00880 [UFF41385.1]; LOE11_12820 [UFF40015.1]; LOE11_10325 [UFF39548.1]
GH105 (1): LOE11_21150 [UFF43473.1]
GH108 (1): LOE11_05245 [UFF42196.1]
GH186 (1): LOE11_08050 [UFF42726.1]
GHnc (1): LOE11_13590 [UFF40165.1]
GT1 (2): LOE11_09485 [UFF43092.1]; LOE11_09505 [UFF43007.1]
GT2 (8): LOE11_07025 [UFF42528.1]; LOE11_08625 [UFF42838.1]; LOE11_08620 [UFF42837.1]; LOE11_18035 [UFF40996.1]; LOE11_09880 [UFF39465.1]; LOE11_11830 [UFF39826.1]; LOE11_19210 [UFF41217.1]; LOE11_08055 (MdoH) [UFF42727.1]
GT4 (11): LOE11_00100 [UFF41236.1]; LOE11_09490 [UFF43005.1]; LOE11_05780 [UFF42297.1]; LOE11_11595 [UFF39781.1]; LOE11_01460 [UFF41493.1]; LOE11_08615 [UFF42836.1]; LOE11_19525 [UFF43306.1]; LOE11_10595 [UFF39602.1]; LOE11_10560 (fragment) [UFF39595.1]; LOE11_11815 [UFF39823.1]; LOE11_09495 (fragment) [UFF43093.1]
GT11 (1): LOE11_13665 [UFF40180.1]
GT14 (2): LOE11_11805 [UFF39822.1]; LOE11_14405 [UFF40312.1]
GT19 (1): LOE11_01745 (LpxB) [UFF41541.1]
GT25 (2): LOE11_01565 [UFF41511.1]; LOE11_13680 [UFF40183.1]
GT26 (1): LOE11_08655 [UFF42844.1]
GT28 (1): LOE11_06025 [UFF42342.1]
GT30 (2): LOE11_13445 [UFF40136.1]; LOE11_05775 [UFF42296.1]
GT32 (2): LOE11_17845 [UFF40959.1]; LOE11_11185 [UFF39705.1]
GT51 (4): LOE11_13020 (PbpC) [UFF40052.1]; LOE11_14445 [UFF40319.1]; LOE11_11680 (MtgA) [UFF39798.1]; LOE11_04450 [UFF42047.1]
GT81 (1): LOE11_10375 [UFF39558.1]
GT107+GT107 (1): LOE11_16435 [UFF40695.1]
GT119 (2): LOE11_10150 (RodA) [UFF39514.1]; LOE11_06030 (FtsW) [UFF42343.1]
GTnc (5): LOE11_05315 [UFF43065.1]; LOE11_01570 [UFF41512.1]; LOE11_10590 [UFF39601.1]; LOE11_17140 [UFF40831.1]; LOE11_05325 [UFF42211.1]
CE11 (1): LOE11_05975 (LpxC) [UFF42333.1]
CBM50 (1): LOE11_00710 [UFF41352.1]
CBM50+CBM50 (1): LOE11_05425 [UFF42230.1]